Phosphonate and phosphinate metabolism - Pseudomonas frederiksbergensis
KEGG pathway pfk00440
Organism: Pseudomonas frederiksbergensis (Prokaryotes > Bacteria > other Gammaproteobacteria > Pseudomonas)
Projected from a reference pathway through KEGG orthologs, so not all of it need apply to this organism.
Class: Metabolism > Metabolism of other amino acids

Reactions
Phosphonoacetaldehyde => Acetaldehyde. Phosphonoacetaldehyde + H2O <=> Acetaldehyde + Orthophosphate (R00747, EC 3.11.1.1). Catalysed by phosphonoacetaldehyde hydrolase: PFAS1_02050, PFAS1_24580, PFAS1_24595.
2-Aminoethylphosphonate => Phosphonoacetaldehyde. 2-Aminoethylphosphonate + Pyruvate <=> Phosphonoacetaldehyde + L-Alanine (R04152, EC 2.6.1.37). Catalysed by 2-aminoethylphosphonate-pyruvate transaminase: PFAS1_02045, PFAS1_24590.
N-Monomethyl-2-aminoethylphosphonate => Phosphonoacetaldehyde. N-Monomethyl-2-aminoethylphosphonate + Oxygen + H2O <=> Phosphonoacetaldehyde + Methylamine + Hydrogen peroxide (R13384, EC 1.5.3.27). Catalysed by 2-(methylaminoethyl)phosphonate oxidase: PFAS1_12825.
(2-Amino-1-hydroxyethyl)phosphonate => Glycine. (2-Amino-1-hydroxyethyl)phosphonate + Oxygen <=> Glycine + Orthophosphate (R10722, EC 1.13.11.78). Catalysed by 2-amino-1-hydroxyethylphosphonate dioxygenase (glycine-forming): PFAS1_12830.
2-Aminoethylphosphonate => Phosphonoacetaldehyde. 2-Aminoethylphosphonate + Oxygen + H2O <=> Phosphonoacetaldehyde + Ammonia + Hydrogen peroxide (R13389, EC 1.5.3.27). Catalysed by 2-(methylaminoethyl)phosphonate oxidase: PFAS1_12825.
